Acetyl-CoA biosynthesis in Dichelobacter nodosus VCS1703A

Class: Metabolic intermediate biosynthesis. Proteins placed by automatic annotation (unreviewed entries).

Sub-pathway: acetyl-CoA from acetate
Step 2 of 2: phosphate acetyltransferase (EC 2.3.1.8). Genes: pta (DNO_0448, A5EVU1)
  acetyl-CoA + phosphate = acetyl phosphate + CoA [RHEA:19521]
